L-methionine biosynthesis via salvage pathway in Arthrobacter oryzae

Class: Amino-acid biosynthesis. Proteins placed by automatic annotation (unreviewed entries).

Sub-pathway: S-methyl-5-thio-alpha-D-ribose 1-phosphate from S-methyl-5'-thioadenosine (phosphorylase route)
Step 1 of 1: S-methyl-5'-thioadenosine phosphorylase (EC 2.4.2.28). Genes: mtnP (D7003_13720, A0A3N0BU94)
  S-methyl-5'-thioadenosine + phosphate = 5-(methylsulfanyl)-alpha-D-ribose 1-phosphate + adenine [RHEA:11852]
